# Multi-process regulation > phosphatidylinositol and inositol phosphate system > biosynthesis > phosphatidylinositol kinase activities > phosphatidylinositol 4-kinase activities > phosphatidylinositol 4-kinase (PI4K-gamma)

Organism: Daucus carota
Source: MapMan bin assignment (PLAZA 5.0)

Genes assigned to this bin (4):
- DCAR_005390
- DCAR_016889
- DCAR_025254
- DCAR_020321

Identifier: 27.5.1.4.2.3
Parent bin: Multi-process regulation > phosphatidylinositol and inositol phosphate system > biosynthesis > phosphatidylinositol kinase activities > phosphatidylinositol 4-kinase activities
